A KEGG organism pathway
Organism: Melampsora larici-populina (Eukaryotes > Fungi > Basidiomycetes > Pucciniomycetes)
Projected from a reference pathway through KEGG orthologs, so not all of it need apply to this organism.

Reaction sequence 1 (genes listed for only part of it):
1) trans,trans-Farnesyl diphosphate => Presqualene diphosphate. 2 trans,trans-Farnesyl diphosphate <=> Diphosphate + Presqualene diphosphate (R00702, EC 2.5.1.21). Catalysed by farnesyl-diphosphate farnesyltransferase: MELLADRAFT_50370.
2) Presqualene diphosphate => Squalene. Presqualene diphosphate + NADPH + H+ <=> Diphosphate + Squalene + NADP+ (R02872, EC 2.5.1.21). Catalysed by farnesyl-diphosphate farnesyltransferase: MELLADRAFT_50370.
3) Squalene => (S)-2,3-Epoxysqualene. Squalene + Oxygen + [Reduced NADPH---hemoprotein reductase] <=> (S)-2,3-Epoxysqualene + [Oxidized NADPH---hemoprotein reductase] + H2O (R02874, EC 1.14.14.17). Catalysed by squalene monooxygenase: MELLADRAFT_47732.
4) (S)-2,3-Epoxysqualene => Lanosterol. Reaction R03199. No gene is listed for this step.
5) Lanosterol => 4,4-Dimethyl-5alpha-cholesta-8,14,24-trien-3beta-ol. Lanosterol + 3 [Reduced NADPH---hemoprotein reductase] + 3 Oxygen <=> 4,4-Dimethyl-5alpha-cholesta-8,14,24-trien-3beta-ol + Formate + 3 [Oxidized NADPH---hemoprotein reductase] + 4 H2O (R05640, EC 1.14.14.154). Catalysed by sterol 14alpha-demethylase: MELLADRAFT_46108.
6) 4,4-Dimethyl-5alpha-cholesta-8,14,24-trien-3beta-ol => 14-Demethyllanosterol. 14-Demethyllanosterol + NADP+ <=> 4,4-Dimethyl-5alpha-cholesta-8,14,24-trien-3beta-ol + NADPH + H+ (R05639, EC 1.3.1.70). Catalysed by Delta14-sterol reductase: MELLADRAFT_114812.
7) 14-Demethyllanosterol => 4alpha-Methylzymosterol-4-carboxylate. 14-Demethyllanosterol + 6 Ferrocytochrome b5 + 3 Oxygen + 6 H+ <=> 4alpha-Methylzymosterol-4-carboxylate + 6 Ferricytochrome b5 + 4 H2O (R07509, EC 1.14.18.9). Catalysed by methylsterol monooxygenase: MELLADRAFT_45277.
8) 4alpha-Methylzymosterol-4-carboxylate => 3-Keto-4-methylzymosterol. 4alpha-Methylzymosterol-4-carboxylate + NADP+ <=> 3-Keto-4-methylzymosterol + NADPH + H+ + CO2 (R07494, EC 1.1.1.170). Catalysed by sterol-4alpha-carboxylate 3-dehydrogenase (decarboxylating): MELLADRAFT_36679.
9) 3-Keto-4-methylzymosterol => 4alpha-Methylzymosterol. 3-Keto-4-methylzymosterol + NADPH + H+ <=> 4alpha-Methylzymosterol + NADP+ (R07495, EC 1.1.1.270). Catalysed by 3-keto steroid reductase: MELLADRAFT_64276.
10) 4alpha-Methylzymosterol => 4alpha-Carboxy-5alpha-cholesta-8,24-dien-3beta-ol. 4alpha-Methylzymosterol + 6 Ferrocytochrome b5 + 3 Oxygen + 6 H+ <=> 4alpha-Carboxy-5alpha-cholesta-8,24-dien-3beta-ol + 6 Ferricytochrome b5 + 4 H2O (R12403, EC 1.14.18.9). Catalysed by methylsterol monooxygenase: MELLADRAFT_45277.
11) 4alpha-Carboxy-5alpha-cholesta-8,24-dien-3beta-ol => Zymosterone. 4alpha-Carboxy-5alpha-cholesta-8,24-dien-3beta-ol + NADP+ <=> Zymosterone + NADPH + H+ + CO2 (R12404, EC 1.1.1.170). Catalysed by sterol-4alpha-carboxylate 3-dehydrogenase (decarboxylating): MELLADRAFT_36679.
12) Zymosterone => Zymosterol. Zymosterone + NADPH + H+ <=> Zymosterol + NADP+ (R12405, EC 1.1.1.270). Catalysed by 3-keto steroid reductase: MELLADRAFT_64276.
13) Zymosterol => Fecosterol. S-Adenosyl-L-methionine + Zymosterol <=> S-Adenosyl-L-homocysteine + Fecosterol (R04427, EC 2.1.1.41). Catalysed by sterol 24-C-methyltransferase: MELLADRAFT_41694, MELLADRAFT_73949.
14) Fecosterol <=> Episterol (R07497). Catalysed by C-8 sterol isomerase: MELLADRAFT_45238.
15) Episterol => 5-Dehydroepisterol. Episterol + 2 Ferrocytochrome b5 + Oxygen + 2 H+ <=> 5-Dehydroepisterol + 2 Ferricytochrome b5 + 2 H2O (R07491, EC 1.14.19.20). Catalysed by Delta7-sterol 5-desaturase: MELLADRAFT_50057.
16) 5-Dehydroepisterol => Ergosta-5,7,22,24(28)-tetraen-3beta-ol. Reaction R07506. No gene is listed for this step.
17) Ergosta-5,7,22,24(28)-tetraen-3beta-ol => Ergosterol. Ergosterol + NADP+ <=> Ergosta-5,7,22,24(28)-tetraen-3beta-ol + NADPH + H+ (R05641, EC 1.3.1.71). Catalysed by Delta24(24(1))-sterol reductase: MELLADRAFT_73573.
18) Ergosterol => Vitamin D2. Ergosterol + hn <=> Vitamin D2 (R03677). Non-enzymatic.

Further reactions:
- Cycloartenol => 24-Methylidenecycloartanol. Cycloartenol + S-Adenosyl-L-methionine <=> 24-Methylidenecycloartanol + S-Adenosyl-L-homocysteine (R07481, EC 2.1.1.41). Catalysed by sterol 24-C-methyltransferase: MELLADRAFT_41694, MELLADRAFT_73949.
- Obtusifoliol => 4alpha-Methyl-5alpha-ergosta-8,14,24(28)-trien-3beta-ol. Obtusifoliol + 3 [Reduced NADPH---hemoprotein reductase] + 3 Oxygen <=> 4alpha-Methyl-5alpha-ergosta-8,14,24(28)-trien-3beta-ol + Formate + 3 [Oxidized NADPH---hemoprotein reductase] + 4 H2O (R05731, EC 1.14.14.154). Catalysed by sterol 14alpha-demethylase: MELLADRAFT_46108.
- 4alpha-Methyl-5alpha-ergosta-8,14,24(28)-trien-3beta-ol => 4alpha-Methylfecosterol. 4alpha-Methyl-5alpha-ergosta-8,14,24(28)-trien-3beta-ol + NADPH + H+ <=> 4alpha-Methylfecosterol + NADP+ (R07483, EC 1.3.1.70). Catalysed by Delta14-sterol reductase: MELLADRAFT_114812.
- Delta7-Avenasterol => 5-Dehydroavenasterol. Delta7-Avenasterol + 2 Ferrocytochrome b5 + Oxygen + 2 H+ <=> 5-Dehydroavenasterol + 2 Ferricytochrome b5 + 2 H2O (R07486, EC 1.14.19.20). Catalysed by Delta7-sterol 5-desaturase: MELLADRAFT_50057.
- Lathosterol => 7-Dehydrocholesterol. Lathosterol + 2 Ferrocytochrome b5 + Oxygen + 2 H+ <=> 7-Dehydrocholesterol + 2 Ferricytochrome b5 + 2 H2O (R07215, EC 1.14.19.20). Catalysed by Delta7-sterol 5-desaturase: MELLADRAFT_50057.
- Episterol => 5,7,24(28)-Ergostatrienol. Episterol + 2 Ferrocytochrome b5 + Oxygen + 2 H+ <=> 5,7,24(28)-Ergostatrienol + 2 Ferricytochrome b5 + 2 H2O (R07505). Catalysed by Delta7-sterol 5-desaturase: MELLADRAFT_50057.
- Lanosterol => 4,4-Dimethyl-5alpha-cholesta-8,14,24-trien-3beta-ol. Lanosterol + 6 Reduced ferredoxin + 6 H+ + 3 Oxygen <=> 4,4-Dimethyl-5alpha-cholesta-8,14,24-trien-3beta-ol + Formate + 6 Oxidized ferredoxin + 4 H2O (R12323, EC 1.14.15.36). Catalysed by sterol 14alpha-demethylase: MELLADRAFT_46108.
- Cholesterol ester => Cholesterol. Cholesterol ester + H2O <=> Cholesterol + Fatty acid (R01462, EC 3.1.1.13). Catalysed by lysosomal acid lipase/cholesteryl ester hydrolase: MELLADRAFT_46954.

Compounds on the reference map, across all species:
Cholesterol; trans,trans-Farnesyl diphosphate; Squalene; (S)-2,3-Epoxysqualene; 7-Dehydrocholesterol; Lathosterol; Calcidiol; Calcitriol; Ergosterol; Lanosterol; beta-Sitosterol; Campesterol; Desmosterol; Cycloartenol; Obtusifoliol; Cycloeucalenol; Cholesterol ester; Presqualene diphosphate; 5alpha-Cholest-8-en-3beta-ol; Fecosterol; 4alpha-Methylzymosterol; 7-Dehydrodesmosterol; 14-Demethyllanosterol; 24,25-Dihydrolanosterol; Zymosterol; 5alpha-Cholesta-7,24-dien-3beta-ol; Ergosta-5,7,22,24(28)-tetraen-3beta-ol; Vitamin D2; Stigmasterol; Vitamin D3; Secalciferol; Brassicasterol; Isofucosterol; 24-Methylidenecycloartanol; 4,4-Dimethyl-5alpha-cholesta-8,14,24-trien-3beta-ol; 4alpha-Methyl-5alpha-ergosta-8,14,24(28)-trien-3beta-ol; 24-Methylenelophenol; 24-Ethylidenelophenol; 4alpha-Methylfecosterol; Episterol; 5-Dehydroepisterol; 24-Methylenecholesterol; Delta7-Avenasterol; 5-Dehydroavenasterol; 4alpha-Methylzymosterol-4-carboxylate; 3-Keto-4-methylzymosterol; 4,4-Dimethyl-5alpha-cholesta-8-en-3beta-ol; Calcitetrol; 24-epi-Campesterol; 4alpha-Carboxy-5alpha-cholesta-8,24-dien-3beta-ol; 3beta-Hydroxy-4beta,14alpha-dimethyl-9beta,19-cyclo-5alpha-ergost-24(24(1))-en-4alpha-carboxylate; 3beta-Hydroxyergosta-7,24(24(1))-dien-4alpha-carboxylate; 4alpha-Carboxy-stigmasta-7,24(24(1))-dien-3beta-ol; Cycloeucalenone; Episterone; Avenastenone; Zymosterone

Name of this pathway: Steroid biosynthesis - Melampsora larici-populina
KEGG pathway mlr00100
Class: Metabolism > Lipid metabolism

Related pathways:
- Terpenoid backbone biosynthesis
